Folate biosynthesis - Archaeoglobus sulfaticallidus
KEGG pathway ast00790
Organism: Archaeoglobus sulfaticallidus (Prokaryotes > Archaea > Methanobacteriota > Archaeoglobus)
Derived from the reference map by orthology, which does not show that the pathway is active here.
Class: Metabolism > Metabolism of cofactors and vitamins

Molybdenum cofactor biosynthesis, GTP => molybdenum cofactor (module M00880, complete in this genome):
1. GTP => (8S)-3',8-Cyclo-7,8-dihydroguanosine 5'-triphosphate. GTP + S-Adenosyl-L-methionine + Reduced acceptor <=> (8S)-3',8-Cyclo-7,8-dihydroguanosine 5'-triphosphate + 5'-Deoxyadenosine + L-Methionine + Acceptor (R09394, EC 4.1.99.22). Catalysed by GTP 3',8-cyclase: Asulf_02271.
2. (8S)-3',8-Cyclo-7,8-dihydroguanosine 5'-triphosphate => Precursor Z. (8S)-3',8-Cyclo-7,8-dihydroguanosine 5'-triphosphate + H2O <=> Precursor Z + Diphosphate (R11372, EC 4.6.1.17). Catalysed by cyclic pyranopterin monophosphate synthase: Asulf_01477.
3. Precursor Z => Molybdopterin. Precursor Z + 2 Thiocarboxy-[sulfur-carrier protein] <=> Molybdopterin + 2 Sulfur-carrier protein (R09395, EC 2.8.1.12). Catalysed by molybdopterin synthase catalytic subunit: Asulf_01013.
4. Molybdopterin => Adenylated molybdopterin. ATP + Molybdopterin <=> Diphosphate + Adenylated molybdopterin (R09726, EC 2.7.7.75). Catalysed by molybdopterin adenylyltransferase: Asulf_02103.
5. Adenylated molybdopterin => Molybdoenzyme molybdenum cofactor. Adenylated molybdopterin + Molybdate <=> Molybdoenzyme molybdenum cofactor + AMP + H2O (R09735, EC 2.10.1.1). Catalysed by molybdopterin molybdotransferase: Asulf_00808, Asulf_00809, Asulf_02200.

Further reactions:
7,8-Dihydroneopterin => 6-(Hydroxymethyl)-7,8-dihydropterin. 7,8-Dihydroneopterin <=> Glycolaldehyde + 6-(Hydroxymethyl)-7,8-dihydropterin (R03504, EC 4.1.2.25). Catalysed by dihydroneopterin aldolase: Asulf_02000.
6-(Hydroxymethyl)-7,8-dihydropterin => 6-Hydroxymethyl-7,8-dihydropterin diphosphate. ATP + 6-(Hydroxymethyl)-7,8-dihydropterin <=> AMP + 6-Hydroxymethyl-7,8-dihydropterin diphosphate (R03503, EC 2.7.6.3). Catalysed by 2-amino-4-hydroxy-6-hydroxymethyldihydropteridine diphosphokinase: Asulf_00817.
GTP => 2,5-Diamino-6-(5-phospho-D-ribosylamino)pyrimidin-4(3H)-one. GTP + 4 H2O <=> Formate + 2,5-Diamino-6-(5-phospho-D-ribosylamino)pyrimidin-4(3H)-one + 2 Orthophosphate (R00425, EC 3.5.4.25). Catalysed by 3,4-dihydroxy 2-butanone 4-phosphate synthase / GTP cyclohydrolase II: Asulf_02037.
7-Carboxy-7-carbaguanine => 7-Cyano-7-carbaguanine. 2 ATP + Ammonia + 7-Carboxy-7-carbaguanine <=> 2 AMP + 2 Diphosphate + 7-Cyano-7-carbaguanine (R09978, EC 6.3.4.20). Catalysed by 7-cyano-7-deazaguanine synthase: Asulf_01763.
GTP => 7,8-Dihydroneopterin 2',3'-cyclic phosphate. GTP + H2O <=> 7,8-Dihydroneopterin 2',3'-cyclic phosphate + Formate + Diphosphate (R10348, EC 3.5.4.39). Catalysed by GTP cyclohydrolase IV: Asulf_00557.
4-(beta-D-Ribofuranosyl)aniline 5'-phosphate + 6-Hydroxymethyl-7,8-dihydropterin diphosphate => N-[(7,8-Dihydropterin-6-yl)methyl]-4-(beta-D-ribofuranosyl)aniline 5'-phosphate. 6-Hydroxymethyl-7,8-dihydropterin diphosphate + 4-(beta-D-Ribofuranosyl)aniline 5'-phosphate <=> N-[(7,8-Dihydropterin-6-yl)methyl]-4-(beta-D-ribofuranosyl)aniline 5'-phosphate + Diphosphate (R10339, EC 2.5.1.105). Catalysed by 7,8-dihydropterin-6-yl-methyl-4-(beta-D-ribofuranosyl)aminobenzene 5'-phosphate synthase: Asulf_00177.
Molybdoenzyme molybdenum cofactor => Guanylyl molybdenum cofactor. Molybdoenzyme molybdenum cofactor + GTP <=> Guanylyl molybdenum cofactor + Diphosphate (R11581, EC 2.7.7.77). Catalysed by molybdenum cofactor guanylyltransferase: Asulf_02270.
5-Phospho-alpha-D-ribose 1-diphosphate + 4-Hydroxybenzoate => 4-(beta-D-Ribofuranosyl)phenol 5'-phosphate. 5-Phospho-alpha-D-ribose 1-diphosphate + 4-Hydroxybenzoate <=> 4-(beta-D-Ribofuranosyl)phenol 5'-phosphate + CO2 + Diphosphate (R11102, EC 2.4.2.54). Catalysed by beta-ribofuranosylaminobenzene 5'-phosphate synthase: Asulf_00664.

Modules complete in this genome:
Molybdenum cofactor biosynthesis, GTP => molybdenum cofactor (M00880)
